# Protein modification > phosphorylation > protein aspartate phosphatase superfamily > FCP phosphatase families > subcluster J phosphatase

Organism: Carica papaya
Source: MapMan bin assignment (PLAZA 5.0)

Genes assigned to this bin (1):
- Cpa.g.sc38.29

Identifier: 18.4.26.1.8
Parent bin: Protein modification > phosphorylation > protein aspartate phosphatase superfamily > FCP phosphatase families
